Porphyrin metabolism - Geobacillus icigianus
KEGG pathway gic00860
Organism: Geobacillus icigianus (Prokaryotes > Bacteria > Bacilli > Geobacillus)
Projected from a reference pathway through KEGG orthologs, so not all of it need apply to this organism.
Only part of this genome's gene assignments is listed here.
Class: Metabolism > Metabolism of cofactors and vitamins

Porphyrins are a group of chemical compounds with the backbone ring structure consisting of four linked pyrrole units. Metal complexes of porphyrins, as well as those of corrinoids with the one-carbon shorter ring structure, play important biological roles. They include iron-containing heme, magnesium-containing chlorophyll, nickel-containing coenzyme F430 and cobalt-containing cobamide (such as vitamin B12 coenzyme) as shown in this map.

## Siroheme biosynthesis, glutamyl-tRNA => siroheme (module M00846, partly present)
Step 1: L-Glutamyl-tRNA(Glu) => (S)-4-Amino-5-oxopentanoate. L-Glutamyl-tRNA(Glu) + NADPH + H+ <=> (S)-4-Amino-5-oxopentanoate + tRNA(Glu) + NADP+ (R04109, EC 1.2.1.70). Catalysed by glutamyl-tRNA reductase: hemA (ACPVTF_13565).
Step 2: (S)-4-Amino-5-oxopentanoate => 5-Aminolevulinate. Reaction R02272.
Step 3: 5-Aminolevulinate => Porphobilinogen. 2 5-Aminolevulinate <=> Porphobilinogen + 2 H2O (R00036, EC 4.2.1.24). Catalysed by porphobilinogen synthase: hemB (ACPVTF_13545).
Step 4: Porphobilinogen => Hydroxymethylbilane. 4 Porphobilinogen + H2O <=> Hydroxymethylbilane + 4 Ammonia (R00084, EC 2.5.1.61). Catalysed by hydroxymethylbilane synthase: hemC (ACPVTF_13555).
Step 5: Hydroxymethylbilane => Uroporphyrinogen III. Reaction R03165.
Step 6: Uroporphyrinogen III => Precorrin 2. 2 S-Adenosyl-L-methionine + Uroporphyrinogen III <=> 2 S-Adenosyl-L-homocysteine + Precorrin 2 (R03194, EC 2.1.1.107). Catalysed by uroporphyrin-III C-methyltransferase: cobA (ACPVTF_02850), cobA (ACPVTF_09190).
Step 7: Precorrin 2 => Sirohydrochlorin. Reaction R03947.
Step 8: Sirohydrochlorin => Siroheme. Reaction R02864.

## Further reactions
* Cobalt-sirohydrochlorin => Cobalt-factor III. Cobalt-sirohydrochlorin + S-Adenosyl-L-methionine <=> Cobalt-factor III + S-Adenosyl-L-homocysteine (R05808, EC 2.1.1.151). Catalysed by precorrin-2/cobalt-factor-2 C20-methyltransferase: cobI (ACPVTF_09160).
* Cobalt-precorrin 4 => Cobalt-precorrin 5A. Cobalt-precorrin 4 + S-Adenosyl-L-methionine <=> Cobalt-precorrin 5A + S-Adenosyl-L-homocysteine (R05810, EC 2.1.1.271). Catalysed by precorrin-4/cobalt-precorrin-4 C11-methyltransferase: cobM (ACPVTF_09165).
* Cobalt-precorrin 6 => Cobalt-dihydro-precorrin 6. Cobalt-precorrin 6 + NADH + H+ <=> Cobalt-dihydro-precorrin 6 + NAD+ (R05812, EC 1.3.1.106). Catalysed by precorrin-6A/cobalt-precorrin-6A reductase: cobK (ACPVTF_09140).
* Precorrin 2 => Precorrin 3A. S-Adenosyl-L-methionine + Precorrin 2 <=> S-Adenosyl-L-homocysteine + Precorrin 3A + H+ (R03948, EC 2.1.1.130). Catalysed by precorrin-2/cobalt-factor-2 C20-methyltransferase: cobI.
* Precorrin 4 => Precorrin 5. S-Adenosyl-L-methionine + Precorrin 4 <=> S-Adenosyl-L-homocysteine + Precorrin 5 (R05181, EC 2.1.1.133). Catalysed by precorrin-4/cobalt-precorrin-4 C11-methyltransferase: cobM.
* Precorrin 6X => Precorrin 6Y. Precorrin 6Y + NADP+ <=> Precorrin 6X + NADPH + H+ (R05150, EC 1.3.1.54). Catalysed by precorrin-6A/cobalt-precorrin-6A reductase: cobK.
* Uroporphyrinogen III => Coproporphyrinogen III. Uroporphyrinogen III <=> Coproporphyrinogen III + 4 CO2 (R03197, EC 4.1.1.37). Catalysed by uroporphyrinogen decarboxylase: hemE (ACPVTF_03880).
* Cob(II)yrinate a,c diamide => Adenosyl cobyrinate a,c diamide. 2 ATP + 2 Cob(II)yrinate a,c diamide + [Reduced NADPH---hemoprotein reductase] <=> 2 Triphosphate + 2 Adenosyl cobyrinate a,c diamide + [Oxidized NADPH---hemoprotein reductase] (R12184, EC 2.5.1.17). Catalysed by cob(I)alamin adenosyltransferase: cobO (ACPVTF_09195).
* Cob(I)yrinate a,c diamide => Adenosyl cobyrinate a,c diamide. Cob(I)yrinate a,c diamide + ATP <=> Adenosyl cobyrinate a,c diamide + Triphosphate (R05220, EC 2.5.1.17). Catalysed by cob(I)alamin adenosyltransferase: cobO.
* Uroporphyrinogen I => Coproporphyrinogen I. Uroporphyrinogen I <=> Coproporphyrinogen I + 4 CO2 (R04972, EC 4.1.1.37). Catalysed by uroporphyrinogen decarboxylase: hemE.
* Heme => Heme O. Heme + H2O + trans,trans-Farnesyl diphosphate <=> Heme O + Diphosphate (R07411, EC 2.5.1.141). Catalysed by heme o synthase: cyoE (ACPVTF_06145).
* Cob(I)alamin => Cobamide coenzyme. ATP + Cob(I)alamin <=> Triphosphate + Cobamide coenzyme (R01492, EC 2.5.1.17). Catalysed by cob(I)alamin adenosyltransferase: cobO.
* Cobinamide => Adenosyl cobinamide. ATP + Cobinamide <=> Triphosphate + Adenosyl cobinamide (R07268, EC 2.5.1.17). Catalysed by cob(I)alamin adenosyltransferase: cobO.
